Organism: Selaginella moellendorffii

Inferred computationally, by protein orthology, from the curated rice pathway; names of forms and residue numbers follow that pathway's proteins.

Steps in order:

(1) L-canaline+carbamoyl-phosphate->O-ureidohomoserine+phosphate
Equation: L-canaline + CAP => O-ureidohomoserine + Pi
Takes place in: cytosol
Catalyst: Ornithine carbamoyltransferase, ornithine carbamoyltransferase activity (EC 2.1.3.3)
Where:
  CAP = carbamoyl phosphate(2-)
  Ornithine carbamoyltransferase = any of Homologues of aspartate carbamoyltransferase (LOC_OS08G15030.1), Homologues of ornithine carbamoyltransferase (LOC_OS02G47590)
  Homologues of aspartate carbamoyltransferase (LOC_OS08G15030.1) = any of LOC9629848, LOC9663006
  Homologues of ornithine carbamoyltransferase (LOC_OS02G47590) = any of LOC9661853, LOC9643159
Followed by: step 2

(2) O-ureidohomoserine+L-aspartate+ATP->canavaninosuccinate+AMP+diphosphate
Equation: O-ureidohomoserine + L-Asp + ATP => canavaninosuccinate + AMP + PPi
Takes place in: cytosol
Catalyst: Homologues of argininosuccinate synthase (LOC_OS12G13320.1), argininosuccinate synthase activity (EC 6.3.4.5)
Where:
  L-Asp = L-aspartate(1-)
  Homologues of argininosuccinate synthase (LOC_OS12G13320.1) = any of SELMODRAFT_405683, LOC9629606, LOC9655644

Participating genes (7): LOC9629606, LOC9629848, LOC9643159, LOC9655644, LOC9661853, LOC9663006, SELMODRAFT_405683

These steps make up the pathway: Canavanine biosynthesis
Plant Reactome R-SMO-1119444; GO: amino acid biosynthetic process (GO:0008652)

Part of: Amino acid biosynthesis